Regulon: glysoja_028914 targets (part 5 of 6)
Species: Glycine soja
Database: PlantRegMap
Method: promoter scan with the factor's binding motif, no further support

Genes with the motif in their promoter, continued:
glysoja_032559, glysoja_032567, glysoja_032570, glysoja_032578, glysoja_032584, glysoja_032586, glysoja_032588, glysoja_032591, glysoja_032601, glysoja_032611, glysoja_032613, glysoja_032615, glysoja_032622, glysoja_032624, glysoja_032626, glysoja_032628, glysoja_032633, glysoja_032637, glysoja_032646, glysoja_032649, glysoja_032655, glysoja_032664, glysoja_032665, glysoja_032668, glysoja_032670,
glysoja_032676, glysoja_032683, glysoja_032688, glysoja_032696, glysoja_032705, glysoja_032710, glysoja_032713, glysoja_032714, glysoja_032721, glysoja_032725, glysoja_032727, glysoja_032728, glysoja_032734, glysoja_032745, glysoja_032756, glysoja_032764, glysoja_032766, glysoja_032769, glysoja_032770, glysoja_032778, glysoja_032779, glysoja_032786, glysoja_032792, glysoja_032802, glysoja_032803,
glysoja_032813, glysoja_032816, glysoja_032818, glysoja_032832, glysoja_032839, glysoja_032847, glysoja_032851, glysoja_032852, glysoja_032854, glysoja_032857, glysoja_032861, glysoja_032863, glysoja_032866, glysoja_032867, glysoja_032869, glysoja_032877, glysoja_032889, glysoja_032890, glysoja_032893, glysoja_032897, glysoja_032898, glysoja_032899, glysoja_032905, glysoja_032906, glysoja_032908,
glysoja_032914, glysoja_032925, glysoja_032928, glysoja_032929, glysoja_032932, glysoja_032934, glysoja_032944, glysoja_032946, glysoja_032967, glysoja_032991, glysoja_032996, glysoja_032997, glysoja_033002, glysoja_033009, glysoja_033014, glysoja_033017, glysoja_033026, glysoja_033029, glysoja_033033, glysoja_033035, glysoja_033049, glysoja_033054, glysoja_033055, glysoja_033057, glysoja_033069,
glysoja_033073, glysoja_033077, glysoja_033080, glysoja_033095, glysoja_033099, glysoja_033105, glysoja_033115, glysoja_033122, glysoja_033128, glysoja_033143, glysoja_033149, glysoja_033154, glysoja_033157, glysoja_033162, glysoja_033163, glysoja_033176, glysoja_033180, glysoja_033196, glysoja_033199, glysoja_033206, glysoja_033210, glysoja_033212, glysoja_033219, glysoja_033220, glysoja_033221,
glysoja_033222, glysoja_033225, glysoja_033227, glysoja_033228, glysoja_033233, glysoja_033246, glysoja_033252, glysoja_033253, glysoja_033254, glysoja_033255, glysoja_033262, glysoja_033267, glysoja_033282, glysoja_033296, glysoja_033298, glysoja_033302, glysoja_033307, glysoja_033309, glysoja_033315, glysoja_033317, glysoja_033321, glysoja_033322, glysoja_033325, glysoja_033330, glysoja_033335,
glysoja_033342, glysoja_033344, glysoja_033354, glysoja_033358, glysoja_033365, glysoja_033368, glysoja_033371, glysoja_033376, glysoja_033378, glysoja_033380, glysoja_033394, glysoja_033398, glysoja_033407, glysoja_033410, glysoja_033414, glysoja_033420, glysoja_033425, glysoja_033428, glysoja_033435, glysoja_033436, glysoja_033450, glysoja_033451, glysoja_033455, glysoja_033457, glysoja_033458,
glysoja_033459, glysoja_033465, glysoja_033472, glysoja_033486, glysoja_033493, glysoja_033494, glysoja_033497, glysoja_033503, glysoja_033513, glysoja_033520, glysoja_033525, glysoja_033527, glysoja_033540, glysoja_033542, glysoja_033549, glysoja_033566, glysoja_033567, glysoja_033569, glysoja_033570, glysoja_033572, glysoja_033574, glysoja_033584, glysoja_033586, glysoja_033591, glysoja_033592,
glysoja_033599, glysoja_033608, glysoja_033612, glysoja_033615, glysoja_033627, glysoja_033633, glysoja_033634, glysoja_033642, glysoja_033644, glysoja_033653, glysoja_033658, glysoja_033660, glysoja_033662, glysoja_033667, glysoja_033668, glysoja_033670, glysoja_033672, glysoja_033675, glysoja_033688, glysoja_033692, glysoja_033693, glysoja_033695, glysoja_033711, glysoja_033713, glysoja_033724,
glysoja_033728, glysoja_033730, glysoja_033731, glysoja_033733, glysoja_033734, glysoja_033737, glysoja_033738, glysoja_033739, glysoja_033747, glysoja_033748, glysoja_033754, glysoja_033771, glysoja_033779, glysoja_033781, glysoja_033789, glysoja_033792, glysoja_033799, glysoja_033803, glysoja_033811, glysoja_033820, glysoja_033822, glysoja_033824, glysoja_033825, glysoja_033827, glysoja_033830,
glysoja_033841, glysoja_033842, glysoja_033845, glysoja_033846, glysoja_033849, glysoja_033869, glysoja_033871, glysoja_033873, glysoja_033874, glysoja_033875, glysoja_033876, glysoja_033878, glysoja_033880, glysoja_033889, glysoja_033891, glysoja_033892, glysoja_033896, glysoja_033898, glysoja_033903, glysoja_033904, glysoja_033905, glysoja_033911, glysoja_033912, glysoja_033919, glysoja_033923,
glysoja_033925, glysoja_033926, glysoja_033927, glysoja_033929, glysoja_033944, glysoja_033952, glysoja_033954, glysoja_033955, glysoja_033960, glysoja_033961, glysoja_033965, glysoja_033985, glysoja_033988, glysoja_033995, glysoja_033999, glysoja_034004, glysoja_034018, glysoja_034025, glysoja_034027, glysoja_034035, glysoja_034037, glysoja_034051, glysoja_034052, glysoja_034059, glysoja_034061,
glysoja_034062, glysoja_034064, glysoja_034065, glysoja_034070, glysoja_034078, glysoja_034079, glysoja_034104, glysoja_034107, glysoja_034122, glysoja_034124, glysoja_034129, glysoja_034134, glysoja_034147, glysoja_034148, glysoja_034161, glysoja_034166, glysoja_034173, glysoja_034183, glysoja_034189, glysoja_034192, glysoja_034196, glysoja_034199, glysoja_034205, glysoja_034212, glysoja_034216,
glysoja_034217, glysoja_034229, glysoja_034235, glysoja_034238, glysoja_034239, glysoja_034245, glysoja_034252, glysoja_034256, glysoja_034261, glysoja_034264, glysoja_034268, glysoja_034275, glysoja_034281, glysoja_034283, glysoja_034284, glysoja_034307, glysoja_034315, glysoja_034324, glysoja_034329, glysoja_034331, glysoja_034341, glysoja_034342, glysoja_034350, glysoja_034355, glysoja_034357,
glysoja_034366, glysoja_034378, glysoja_034380, glysoja_034393, glysoja_034394, glysoja_034397, glysoja_034400, glysoja_034430, glysoja_034438, glysoja_034444, glysoja_034448, glysoja_034450, glysoja_034451, glysoja_034458, glysoja_034467, glysoja_034468, glysoja_034475, glysoja_034498, glysoja_034499, glysoja_034500, glysoja_034501, glysoja_034502, glysoja_034511, glysoja_034522, glysoja_034532,
glysoja_034533, glysoja_034539, glysoja_034542, glysoja_034544, glysoja_034551, glysoja_034555, glysoja_034561, glysoja_034562, glysoja_034563, glysoja_034574, glysoja_034577, glysoja_034578, glysoja_034579, glysoja_034591, glysoja_034602, glysoja_034606, glysoja_034614, glysoja_034616, glysoja_034627, glysoja_034630, glysoja_034634, glysoja_034639, glysoja_034643, glysoja_034646, glysoja_034651,
glysoja_034661, glysoja_034663, glysoja_034683, glysoja_034685, glysoja_034690, glysoja_034708, glysoja_034709, glysoja_034710, glysoja_034722, glysoja_034726, glysoja_034730, glysoja_034732, glysoja_034753, glysoja_034769, glysoja_034771, glysoja_034775, glysoja_034776, glysoja_034779, glysoja_034782, glysoja_034784, glysoja_034788, glysoja_034806, glysoja_034808, glysoja_034816, glysoja_034828,
glysoja_034830, glysoja_034832, glysoja_034836, glysoja_034837, glysoja_034838, glysoja_034841, glysoja_034846, glysoja_034856, glysoja_034857, glysoja_034872, glysoja_034874, glysoja_034885, glysoja_034890, glysoja_034895, glysoja_034898, glysoja_034901, glysoja_034910, glysoja_034912, glysoja_034913, glysoja_034917, glysoja_034919, glysoja_034925, glysoja_034928, glysoja_034929, glysoja_034931,
glysoja_034954, glysoja_034957, glysoja_034960, glysoja_034972, glysoja_034981, glysoja_034992, glysoja_034995, glysoja_034999, glysoja_035026, glysoja_035027, glysoja_035034, glysoja_035043, glysoja_035045, glysoja_035046, glysoja_035049, glysoja_035052, glysoja_035072, glysoja_035082, glysoja_035091, glysoja_035094, glysoja_035096, glysoja_035108, glysoja_035109, glysoja_035117, glysoja_035121,
glysoja_035124, glysoja_035137, glysoja_035141, glysoja_035142, glysoja_035143, glysoja_035150, glysoja_035156, glysoja_035164, glysoja_035165, glysoja_035172, glysoja_035176, glysoja_035178, glysoja_035182, glysoja_035192, glysoja_035193, glysoja_035196, glysoja_035203, glysoja_035211, glysoja_035214, glysoja_035218, glysoja_035220, glysoja_035230, glysoja_035241, glysoja_035245, glysoja_035249,
glysoja_035251, glysoja_035253, glysoja_035262, glysoja_035264, glysoja_035269, glysoja_035278, glysoja_035284, glysoja_035285, glysoja_035291, glysoja_035294, glysoja_035297, glysoja_035298, glysoja_035300, glysoja_035301, glysoja_035303, glysoja_035306, glysoja_035307, glysoja_035309, glysoja_035318, glysoja_035320, glysoja_035326, glysoja_035328, glysoja_035332, glysoja_035334, glysoja_035335,
glysoja_035337, glysoja_035345, glysoja_035346, glysoja_035348, glysoja_035350, glysoja_035352, glysoja_035364, glysoja_035365, glysoja_035373, glysoja_035387, glysoja_035390, glysoja_035393, glysoja_035394, glysoja_035395, glysoja_035397, glysoja_035400, glysoja_035416, glysoja_035426, glysoja_035439, glysoja_035443, glysoja_035444, glysoja_035453, glysoja_035455, glysoja_035456, glysoja_035458,
glysoja_035462, glysoja_035468, glysoja_035476, glysoja_035477, glysoja_035483, glysoja_035485, glysoja_035486, glysoja_035494, glysoja_035496, glysoja_035497, glysoja_035498, glysoja_035514, glysoja_035515, glysoja_035519, glysoja_035523, glysoja_035525, glysoja_035527, glysoja_035537, glysoja_035545, glysoja_035547, glysoja_035548, glysoja_035563, glysoja_035567, glysoja_035570, glysoja_035572,
glysoja_035573, glysoja_035575, glysoja_035577, glysoja_035587, glysoja_035590, glysoja_035592, glysoja_035596, glysoja_035600, glysoja_035601, glysoja_035603, glysoja_035611, glysoja_035621, glysoja_035630, glysoja_035636, glysoja_035641, glysoja_035662, glysoja_035665, glysoja_035669, glysoja_035681, glysoja_035685, glysoja_035692, glysoja_035712, glysoja_035722, glysoja_035728, glysoja_035732,
glysoja_035734, glysoja_035757, glysoja_035767, glysoja_035776, glysoja_035778, glysoja_035786, glysoja_035788, glysoja_035795, glysoja_035798, glysoja_035802, glysoja_035810, glysoja_035812, glysoja_035813, glysoja_035821, glysoja_035822, glysoja_035826, glysoja_035831, glysoja_035832, glysoja_035834, glysoja_035846, glysoja_035858, glysoja_035860, glysoja_035862, glysoja_035878, glysoja_035882,
glysoja_035885, glysoja_035888, glysoja_035899, glysoja_035905, glysoja_035907, glysoja_035910, glysoja_035915, glysoja_035920, glysoja_035930, glysoja_035933, glysoja_035938, glysoja_035948, glysoja_035968, glysoja_035972, glysoja_035977, glysoja_035983, glysoja_035985, glysoja_035998, glysoja_036000, glysoja_036003, glysoja_036011, glysoja_036013, glysoja_036025, glysoja_036033, glysoja_036040,
glysoja_036044, glysoja_036045, glysoja_036052, glysoja_036056, glysoja_036057, glysoja_036060, glysoja_036061, glysoja_036062, glysoja_036063, glysoja_036066, glysoja_036069, glysoja_036070, glysoja_036078, glysoja_036082, glysoja_036093, glysoja_036096, glysoja_036105, glysoja_036112, glysoja_036119, glysoja_036123, glysoja_036129, glysoja_036138, glysoja_036140, glysoja_036141, glysoja_036144,
glysoja_036162, glysoja_036177, glysoja_036179, glysoja_036182, glysoja_036184, glysoja_036185, glysoja_036186, glysoja_036190, glysoja_036191, glysoja_036202, glysoja_036206, glysoja_036212, glysoja_036213, glysoja_036214, glysoja_036215, glysoja_036221, glysoja_036224, glysoja_036226, glysoja_036229, glysoja_036234, glysoja_036237, glysoja_036240, glysoja_036246, glysoja_036252, glysoja_036254,
glysoja_036255, glysoja_036263, glysoja_036266, glysoja_036275, glysoja_036277, glysoja_036280, glysoja_036286, glysoja_036293, glysoja_036300, glysoja_036321, glysoja_036335, glysoja_036339, glysoja_036343, glysoja_036345, glysoja_036348, glysoja_036357, glysoja_036360, glysoja_036361, glysoja_036363, glysoja_036364, glysoja_036368, glysoja_036371, glysoja_036374, glysoja_036376, glysoja_036381,
glysoja_036382, glysoja_036386, glysoja_036387, glysoja_036390, glysoja_036393, glysoja_036400, glysoja_036404, glysoja_036408, glysoja_036412, glysoja_036413, glysoja_036417, glysoja_036422, glysoja_036428, glysoja_036432, glysoja_036434, glysoja_036435, glysoja_036437, glysoja_036471, glysoja_036474, glysoja_036476, glysoja_036479, glysoja_036486, glysoja_036493, glysoja_036494, glysoja_036495,
glysoja_036496, glysoja_036497, glysoja_036498, glysoja_036499, glysoja_036502, glysoja_036507, glysoja_036509, glysoja_036511, glysoja_036512, glysoja_036514, glysoja_036515, glysoja_036526, glysoja_036532, glysoja_036538, glysoja_036541, glysoja_036548, glysoja_036554, glysoja_036562, glysoja_036564, glysoja_036574, glysoja_036588, glysoja_036589, glysoja_036592, glysoja_036593, glysoja_036594,
glysoja_036595, glysoja_036600, glysoja_036614, glysoja_036617, glysoja_036620, glysoja_036625, glysoja_036628, glysoja_036630, glysoja_036635, glysoja_036636, glysoja_036637, glysoja_036642, glysoja_036654, glysoja_036661, glysoja_036678, glysoja_036685, glysoja_036700, glysoja_036706, glysoja_036708, glysoja_036709, glysoja_036711, glysoja_036714, glysoja_036717, glysoja_036720, glysoja_036735,
glysoja_036737, glysoja_036738, glysoja_036739, glysoja_036747, glysoja_036750, glysoja_036753, glysoja_036755, glysoja_036765, glysoja_036767, glysoja_036781, glysoja_036788, glysoja_036791, glysoja_036805, glysoja_036806, glysoja_036810, glysoja_036818, glysoja_036821, glysoja_036829, glysoja_036833, glysoja_036834, glysoja_036841, glysoja_036843, glysoja_036846, glysoja_036851, glysoja_036854,
glysoja_036855, glysoja_036856, glysoja_036857, glysoja_036860, glysoja_036865, glysoja_036866, glysoja_036867, glysoja_036868, glysoja_036875, glysoja_036879, glysoja_036887, glysoja_036897, glysoja_036902, glysoja_036905, glysoja_036909, glysoja_036910, glysoja_036912, glysoja_036917, glysoja_036922, glysoja_036932, glysoja_036933, glysoja_036952, glysoja_036953, glysoja_036958, glysoja_036964,
glysoja_036966, glysoja_036968, glysoja_036969, glysoja_036974, glysoja_036988, glysoja_036992, glysoja_036996, glysoja_036999, glysoja_037008, glysoja_037013, glysoja_037027, glysoja_037030, glysoja_037032, glysoja_037036, glysoja_037040, glysoja_037043, glysoja_037046, glysoja_037058, glysoja_037064, glysoja_037065, glysoja_037075, glysoja_037076, glysoja_037079, glysoja_037080, glysoja_037087,
glysoja_037097, glysoja_037098, glysoja_037100, glysoja_037102, glysoja_037104, glysoja_037105, glysoja_037106, glysoja_037119, glysoja_037121, glysoja_037123, glysoja_037128, glysoja_037129, glysoja_037132, glysoja_037137, glysoja_037143, glysoja_037146, glysoja_037148, glysoja_037149, glysoja_037160, glysoja_037164, glysoja_037170, glysoja_037171, glysoja_037174, glysoja_037177, glysoja_037178,
glysoja_037184, glysoja_037185, glysoja_037197, glysoja_037200, glysoja_037202, glysoja_037206, glysoja_037209, glysoja_037213, glysoja_037217, glysoja_037225, glysoja_037234, glysoja_037238, glysoja_037241, glysoja_037243, glysoja_037244, glysoja_037249, glysoja_037253, glysoja_037254, glysoja_037273, glysoja_037294, glysoja_037301, glysoja_037303, glysoja_037309, glysoja_037310, glysoja_037318,
glysoja_037326, glysoja_037333, glysoja_037335, glysoja_037363, glysoja_037366, glysoja_037369, glysoja_037376, glysoja_037378, glysoja_037380, glysoja_037384, glysoja_037388, glysoja_037389, glysoja_037397, glysoja_037404, glysoja_037405, glysoja_037414, glysoja_037428, glysoja_037434, glysoja_037435, glysoja_037445, glysoja_037446, glysoja_037452, glysoja_037469, glysoja_037474, glysoja_037481,
glysoja_037491, glysoja_037494, glysoja_037497, glysoja_037503, glysoja_037505, glysoja_037506, glysoja_037507, glysoja_037508, glysoja_037509, glysoja_037510, glysoja_037517, glysoja_037518, glysoja_037521, glysoja_037524, glysoja_037528, glysoja_037532, glysoja_037535, glysoja_037536, glysoja_037541, glysoja_037546, glysoja_037547, glysoja_037555, glysoja_037557, glysoja_037562, glysoja_037565,
glysoja_037567, glysoja_037579, glysoja_037582, glysoja_037583, glysoja_037589, glysoja_037596, glysoja_037601, glysoja_037614, glysoja_037618, glysoja_037620, glysoja_037630, glysoja_037631, glysoja_037635, glysoja_037636, glysoja_037637, glysoja_037655, glysoja_037657, glysoja_037660, glysoja_037670, glysoja_037672, glysoja_037677, glysoja_037680, glysoja_037681, glysoja_037685, glysoja_037688,
glysoja_037694, glysoja_037695, glysoja_037698, glysoja_037702, glysoja_037710, glysoja_037716, glysoja_037727, glysoja_037729, glysoja_037740, glysoja_037752, glysoja_037754, glysoja_037757, glysoja_037760, glysoja_037767, glysoja_037770, glysoja_037773, glysoja_037776, glysoja_037777, glysoja_037779, glysoja_037783, glysoja_037786, glysoja_037790, glysoja_037793, glysoja_037797, glysoja_037799,
glysoja_037801, glysoja_037803, glysoja_037805, glysoja_037817, glysoja_037823, glysoja_037832, glysoja_037835, glysoja_037872, glysoja_037873, glysoja_037878, glysoja_037880, glysoja_037881, glysoja_037902, glysoja_037903, glysoja_037905, glysoja_037914, glysoja_037922, glysoja_037926, glysoja_037929, glysoja_037932, glysoja_037938, glysoja_037941, glysoja_037953, glysoja_037954, glysoja_037957,
glysoja_037958, glysoja_037964, glysoja_037980, glysoja_037984, glysoja_037985, glysoja_037989, glysoja_037998, glysoja_038000, glysoja_038003, glysoja_038005, glysoja_038014, glysoja_038028, glysoja_038030, glysoja_038035, glysoja_038040, glysoja_038046, glysoja_038047, glysoja_038055, glysoja_038062, glysoja_038067, glysoja_038075, glysoja_038083, glysoja_038094, glysoja_038095, glysoja_038097,
glysoja_038100, glysoja_038105, glysoja_038109, glysoja_038110, glysoja_038114, glysoja_038119, glysoja_038125, glysoja_038129, glysoja_038133, glysoja_038137, glysoja_038138, glysoja_038139, glysoja_038144, glysoja_038148, glysoja_038152, glysoja_038156, glysoja_038157, glysoja_038158, glysoja_038161, glysoja_038162, glysoja_038165, glysoja_038174, glysoja_038185, glysoja_038189, glysoja_038190,
glysoja_038194, glysoja_038197, glysoja_038202, glysoja_038206, glysoja_038208, glysoja_038212, glysoja_038266, glysoja_038275, glysoja_038278, glysoja_038279, glysoja_038286, glysoja_038288, glysoja_038295, glysoja_038297, glysoja_038301, glysoja_038303, glysoja_038319, glysoja_038325, glysoja_038333, glysoja_038338, glysoja_038344, glysoja_038348, glysoja_038349, glysoja_038352, glysoja_038358,
glysoja_038361, glysoja_038373, glysoja_038374, glysoja_038377, glysoja_038378, glysoja_038380, glysoja_038390, glysoja_038395, glysoja_038403, glysoja_038404, glysoja_038405, glysoja_038418, glysoja_038427, glysoja_038433, glysoja_038448, glysoja_038453, glysoja_038460, glysoja_038466, glysoja_038470, glysoja_038477, glysoja_038480, glysoja_038481, glysoja_038482, glysoja_038483, glysoja_038484,
glysoja_038490, glysoja_038495, glysoja_038503, glysoja_038526, glysoja_038528, glysoja_038530, glysoja_038533, glysoja_038534, glysoja_038535, glysoja_038540, glysoja_038544, glysoja_038553, glysoja_038555, glysoja_038560, glysoja_038565, glysoja_038567, glysoja_038572, glysoja_038574, glysoja_038580, glysoja_038604, glysoja_038605, glysoja_038606, glysoja_038610, glysoja_038613, glysoja_038616,
glysoja_038624, glysoja_038634, glysoja_038638, glysoja_038641, glysoja_038646, glysoja_038650, glysoja_038651, glysoja_038653, glysoja_038662, glysoja_038663, glysoja_038680, glysoja_038695, glysoja_038702, glysoja_038705, glysoja_038706, glysoja_038707, glysoja_038714, glysoja_038715, glysoja_038716, glysoja_038717, glysoja_038720, glysoja_038721, glysoja_038727, glysoja_038728, glysoja_038734,
glysoja_038737, glysoja_038743, glysoja_038747, glysoja_038749, glysoja_038750, glysoja_038768, glysoja_038773, glysoja_038776, glysoja_038786, glysoja_038789, glysoja_038792, glysoja_038802, glysoja_038804, glysoja_038808, glysoja_038810, glysoja_038826, glysoja_038827, glysoja_038834, glysoja_038835, glysoja_038837, glysoja_038843, glysoja_038846, glysoja_038847, glysoja_038850, glysoja_038856,
glysoja_038857, glysoja_038859, glysoja_038861, glysoja_038863, glysoja_038869, glysoja_038874, glysoja_038889, glysoja_038892, glysoja_038893, glysoja_038898, glysoja_038900, glysoja_038903, glysoja_038910, glysoja_038922, glysoja_038926, glysoja_038945, glysoja_038948, glysoja_038951, glysoja_038953, glysoja_038958, glysoja_038965, glysoja_038976, glysoja_038982, glysoja_038988, glysoja_038990,
glysoja_038991, glysoja_039000, glysoja_039001, glysoja_039004, glysoja_039007, glysoja_039015, glysoja_039017, glysoja_039035, glysoja_039036, glysoja_039045, glysoja_039049, glysoja_039050, glysoja_039054, glysoja_039069, glysoja_039070, glysoja_039072, glysoja_039073, glysoja_039090, glysoja_039092, glysoja_039093, glysoja_039097, glysoja_039101, glysoja_039102, glysoja_039105, glysoja_039106,
glysoja_039108, glysoja_039115, glysoja_039116, glysoja_039134, glysoja_039138, glysoja_039139, glysoja_039141, glysoja_039143, glysoja_039148, glysoja_039151, glysoja_039153, glysoja_039163, glysoja_039165, glysoja_039168, glysoja_039169, glysoja_039170, glysoja_039173, glysoja_039184, glysoja_039185, glysoja_039193, glysoja_039195, glysoja_039196, glysoja_039201, glysoja_039215, glysoja_039216,
glysoja_039226, glysoja_039227, glysoja_039229, glysoja_039242, glysoja_039244, glysoja_039250, glysoja_039251, glysoja_039258, glysoja_039261, glysoja_039263, glysoja_039264, glysoja_039265, glysoja_039266, glysoja_039267, glysoja_039270, glysoja_039281, glysoja_039284, glysoja_039290, glysoja_039291, glysoja_039296, glysoja_039297, glysoja_039305, glysoja_039311, glysoja_039319, glysoja_039321,
glysoja_039323, glysoja_039324, glysoja_039334, glysoja_039339, glysoja_039349, glysoja_039351, glysoja_039352, glysoja_039353, glysoja_039354, glysoja_039359, glysoja_039366, glysoja_039370, glysoja_039371, glysoja_039379, glysoja_039381, glysoja_039385, glysoja_039386, glysoja_039388, glysoja_039393, glysoja_039402, glysoja_039413, glysoja_039421, glysoja_039422, glysoja_039425, glysoja_039426,
glysoja_039427, glysoja_039432, glysoja_039434, glysoja_039438, glysoja_039441, glysoja_039442, glysoja_039446, glysoja_039450, glysoja_039453, glysoja_039455, glysoja_039466, glysoja_039467, glysoja_039485, glysoja_039498, glysoja_039499, glysoja_039500, glysoja_039507, glysoja_039509, glysoja_039511, glysoja_039512, glysoja_039516, glysoja_039522, glysoja_039531, glysoja_039538, glysoja_039547,
glysoja_039550, glysoja_039551, glysoja_039552, glysoja_039561, glysoja_039570, glysoja_039571, glysoja_039573, glysoja_039574, glysoja_039576, glysoja_039577, glysoja_039584, glysoja_039605, glysoja_039607, glysoja_039614, glysoja_039616, glysoja_039621, glysoja_039622, glysoja_039629, glysoja_039648, glysoja_039661, glysoja_039662, glysoja_039678, glysoja_039679, glysoja_039684, glysoja_039697,
glysoja_039701, glysoja_039705, glysoja_039711, glysoja_039712, glysoja_039713, glysoja_039718, glysoja_039728, glysoja_039733, glysoja_039739, glysoja_039740, glysoja_039742, glysoja_039754, glysoja_039759, glysoja_039762, glysoja_039763, glysoja_039764, glysoja_039767, glysoja_039772, glysoja_039775, glysoja_039804, glysoja_039815, glysoja_039820, glysoja_039825, glysoja_039828, glysoja_039833,
glysoja_039835, glysoja_039836, glysoja_039837, glysoja_039838, glysoja_039840, glysoja_039854, glysoja_039859, glysoja_039860, glysoja_039861, glysoja_039872, glysoja_039878, glysoja_039884, glysoja_039891, glysoja_039897, glysoja_039905, glysoja_039911, glysoja_039920, glysoja_039921, glysoja_039927, glysoja_039930, glysoja_039931, glysoja_039933, glysoja_039936, glysoja_039942, glysoja_039951,
glysoja_039959, glysoja_039974, glysoja_039975, glysoja_039981, glysoja_039989, glysoja_039997, glysoja_040008, glysoja_040025, glysoja_040032, glysoja_040037, glysoja_040039, glysoja_040053, glysoja_040056, glysoja_040057, glysoja_040068, glysoja_040070, glysoja_040095, glysoja_040102, glysoja_040107, glysoja_040130, glysoja_040134, glysoja_040144, glysoja_040147, glysoja_040150, glysoja_040157,
glysoja_040158, glysoja_040160, glysoja_040166, glysoja_040169, glysoja_040174, glysoja_040181, glysoja_040186, glysoja_040190, glysoja_040197, glysoja_040206, glysoja_040207, glysoja_040213, glysoja_040222, glysoja_040223, glysoja_040228, glysoja_040237, glysoja_040247, glysoja_040249, glysoja_040264, glysoja_040270, glysoja_040275, glysoja_040276, glysoja_040312, glysoja_040321, glysoja_040322,
glysoja_040323, glysoja_040327, glysoja_040329, glysoja_040330, glysoja_040332, glysoja_040346, glysoja_040349, glysoja_040356, glysoja_040357, glysoja_040361, glysoja_040362, glysoja_040364, glysoja_040366, glysoja_040368, glysoja_040369, glysoja_040370, glysoja_040398, glysoja_040404, glysoja_040409, glysoja_040415, glysoja_040418, glysoja_040430, glysoja_040432, glysoja_040437, glysoja_040442,
glysoja_040444, glysoja_040446, glysoja_040469, glysoja_040472, glysoja_040506, glysoja_040509, glysoja_040511, glysoja_040512, glysoja_040520, glysoja_040523, glysoja_040524, glysoja_040535, glysoja_040536, glysoja_040540, glysoja_040546, glysoja_040550, glysoja_040552, glysoja_040554, glysoja_040557, glysoja_040558, glysoja_040559, glysoja_040560, glysoja_040567, glysoja_040581, glysoja_040589,
glysoja_040594, glysoja_040595, glysoja_040602, glysoja_040603, glysoja_040606, glysoja_040608, glysoja_040612, glysoja_040624, glysoja_040636, glysoja_040638, glysoja_040640, glysoja_040650, glysoja_040653, glysoja_040659, glysoja_040661, glysoja_040664, glysoja_040669, glysoja_040672, glysoja_040694, glysoja_040698, glysoja_040708, glysoja_040718, glysoja_040722, glysoja_040726, glysoja_040736,
glysoja_040737, glysoja_040742, glysoja_040750, glysoja_040753, glysoja_040762, glysoja_040764, glysoja_040777, glysoja_040781, glysoja_040788, glysoja_040792, glysoja_040796, glysoja_040797, glysoja_040800, glysoja_040801, glysoja_040805, glysoja_040814, glysoja_040817, glysoja_040818, glysoja_040830, glysoja_040832, glysoja_040834, glysoja_040837, glysoja_040843, glysoja_040863, glysoja_040874,
glysoja_040877, glysoja_040889, glysoja_040893, glysoja_040898, glysoja_040907, glysoja_040913, glysoja_040917, glysoja_040923, glysoja_040924, glysoja_040930, glysoja_040933, glysoja_040943, glysoja_040946, glysoja_040948, glysoja_040949, glysoja_040950, glysoja_040957, glysoja_040961, glysoja_040968, glysoja_040988, glysoja_040989, glysoja_040990, glysoja_040999, glysoja_041004, glysoja_041007,
glysoja_041026, glysoja_041027, glysoja_041029, glysoja_041032, glysoja_041036, glysoja_041039, glysoja_041046, glysoja_041048, glysoja_041050, glysoja_041051, glysoja_041053, glysoja_041061, glysoja_041062, glysoja_041068, glysoja_041073, glysoja_041080, glysoja_041093, glysoja_041095, glysoja_041096, glysoja_041104, glysoja_041119, glysoja_041123, glysoja_041124, glysoja_041125, glysoja_041127
